# Lyar
Organism: Rattus norvegicus (translated from human by orthology)
Identifier: Q6AYK5
Protein name: Cell growth-regulating nucleolar protein

Regulation collected from pathway and interaction resources:
Binding partners, no direction known: A0A0G2K100 [HINT, InnateDB; PMID 21903422, 32707033]; A0A8I5ZLP2 [HuRI, IntAct; PMID 25416956, 31515488, 32296183]; A0A8I6AM85 [HINT, SPIKE; PMID 17353931, 33961781]; A6HMH8 [HINT, IntAct; PMID 33961781, 21516116, 25416956, 31515488]; A6HRJ3 [HPRD, SPIKE; PMID 16169070]; Ddx21 [HINT, SPIKE; PMID 17353931, 33961781]; Ebna1bp2 [HINT, SPIKE; PMID 17353931, 33961781]; Fbl [HINT, IntAct; PMID 17353931, 29568061]; G3V8B4 [HINT, SPIKE; PMID 17353931, 33961781]; Gnl2 [HINT, SPIKE; PMID 17353931, 33961781]; Gtpbp4 [HINT, IntAct, SPIKE; PMID 17353931, 33961781]; Kpna1 [HINT, SPIKE; PMID 17353931, 33961781]; LOC100365839 [HINT, SPIKE; PMID 17353931, 33961781]; Mybbp1a [HINT, SPIKE; PMID 17353931, 33961781]; Npm1 [HINT, SPIKE; PMID 17353931, 35271311]; Rps3a [HINT, SPIKE; PMID 17353931, 33961781]; Zbtb16 [HPRD, SPIKE; PMID 16169070]